Amino sugar and nucleotide sugar metabolism in Thielavia terrestris (strain ATCC 38088 / NRRL 8126)
Subsystem of Path2Models BMID000000142304, a genome-scale metabolic model of Thielavia terrestris (strain ATCC 38088 / NRRL 8126). It holds 31 reactions and 45 genes.
The model assigns no subsystems; reactions are grouped by the KEGG pathway of their KEGG reaction, so a group may be only a fragment of its pathway. Arrows are two-way because the pipeline did not curate directions.

- H2O + UDP-D-glucose(2-) + 2 NAD(+) <-> 3 H(+) + 2 NADH(2-) + UDP-alpha-D-glucuronate(3-) in the intracellular. UDP-glucose:NAD+ 6-oxidoreductase (EC 1.1.1.22), encoded by THITE_128638 or THITE_2053513. KEGG R00286.
- 2 ferrocytochrome b5 + NAD(+) <-> NADH(2-) + 2 ferricytochrome b5 in the intracellular. NADH:ferricytochrome-b5 oxidoreductase (EC 1.6.2.2), encoded by THITE_2053799 or THITE_2088630 or THITE_2150123. KEGG R00100.
- UDP-D-glucose(2-) <-> UDP-alpha-D-galactose in the intracellular. UDP-glucose 4-epimerase (EC 5.1.3.2), encoded by THITE_2122416. KEGG R00291.
- alpha-D-galactose 1-phosphate(2-) + UDP-D-glucose(2-) <-> alpha-D-glucose 1-phosphate(2-) + UDP-alpha-D-galactose in the intracellular. UDP-glucose:alpha-D-galactose-1-phosphate uridylyltransferase (EC 2.7.7.12), encoded by THITE_2095468. KEGG R00955.
- alpha-D-glucose 6-phosphate(2-) <-> alpha-D-glucose 1-phosphate(2-) in the intracellular. alpha-D-Glucose 1-phosphate 1,6-phosphomutase (EC 5.4.2.10, 5.4.2.2, 5.4.2.5, 5.4.2.6, 5.4.2.8), encoded by THITE_2113222. KEGG R00959.
- H(+) + diphosphate(3-) + UDP-D-glucose(2-) <-> H(+) + UTP (3-) + alpha-D-glucose 1-phosphate(2-) in the intracellular. UTP:alpha-D-glucose-1-phosphate uridylyltransferase (EC 2.7.7.9), encoded by THITE_2121787. KEGG R00289.
- H(+) + diphosphate(3-) + UDP-N-acetyl-alpha-D-glucosamine(2-) <-> H(+) + UTP (3-) + N-acetyl-alpha-D-glucosamine 1-phosphate(2-) in the intracellular. UTP:N-acetyl-alpha-D-glucosamine-1-phosphate uridylyltransferase (EC 2.7.7.23), encoded by THITE_127415. KEGG R00416.
- N-acetyl-D-glucosamine 6-phosphate <-> N-acetyl-alpha-D-glucosamine 1-phosphate(2-) in the intracellular. N-Acetyl-D-glucosamine 1-phosphate 1,6-phosphomutase (EC 5.4.2.3), encoded by THITE_2113929. KEGG R08193.
- H(+) + diphosphate(3-) + UDP-alpha-D-galactose <-> H(+) + UTP (3-) + alpha-D-galactose 1-phosphate(2-) in the intracellular. UTP:alpha-D-galactose-1-phosphate uridylyltransferase (EC 2.7.7.10), encoded by THITE_2095468. KEGG R00502.
- H(+) + alpha-D-galactose 1-phosphate(2-) + ADP <-> ATP + D-galactopyranose in the intracellular. ATP:D-galactose 1-phosphotransferase (EC 2.7.1.6), encoded by THITE_2116120. KEGG R01092.
- H2O + N-acetyl-D-glucosamine 6-phosphate <-> acetate + 2-ammonio-2-deoxy-D-glucopyranose 6-phosphate(1-) in the intracellular. N-Acetyl-D-glucosamine-6-phosphate amidohydrolase (EC 3.5.1.25), encoded by THITE_2110161 or THITE_2111384. KEGG R02059.
- L-glutamine zwitterion + beta-D-fructofuranose 6-phosphate(2-) <-> 2-ammonio-2-deoxy-D-glucopyranose 6-phosphate(1-) + L-glutamate in the intracellular. L-glutamine:D-fructose-6-phosphate isomerase (deaminating) (EC 2.6.1.16), encoded by THITE_68146 or THITE_2110149. KEGG R00768.
- H2O + 2-ammonio-2-deoxy-D-glucopyranose 6-phosphate(1-) <-> NH4(+) + beta-D-fructofuranose 6-phosphate(2-) in the intracellular. D-glucosamine-6-phosphate aminohydrolase (ketol isomerizing) (EC 3.5.99.6), encoded by THITE_2110149 or THITE_68146. KEGG R00765.
- beta-D-fructofuranose 6-phosphate(2-) <-> alpha-D-glucose 6-phosphate(2-) in the intracellular. alpha-D-Glucose 6-phosphate ketol-isomerase (EC 5.3.1.9), encoded by THITE_2114782. KEGG R02740.
- H(+) + alpha-D-glucose 6-phosphate(2-) + ADP <-> ATP + alpha-D-glucose in the intracellular. ATP:alpha-D-glucose 6-phosphotransferase (EC 2.7.1.1, 2.7.1.2), encoded by THITE_2110152 or THITE_2112792 or THITE_2114033. KEGG R01786.
- an oligophosphate + alpha-D-glucose <-> an oligophosphate + alpha-D-glucose 6-phosphate(2-) in the intracellular. Polyphosphate:D-glucose 6-phosphotransferase (EC 2.7.1.63), encoded by THITE_2110152 or THITE_2112792 or THITE_2114033. KEGG R02189.
- H(+) + ADP + beta-D-fructofuranose 6-phosphate(2-) <-> beta-D-fructofuranose + ATP in the intracellular. ATP:D-fructose 6-phosphotransferase (EC 2.7.1.1, 2.7.1.4), encoded by THITE_2110152 or THITE_2112792 or THITE_2114033. KEGG R00760, R00867.
- beta-D-fructofuranose 6-phosphate(2-) <-> D-mannopyranose 6-phosphate(2-) in the intracellular. D-mannose-6-phosphate aldose-ketose-isomerase (EC 5.3.1.8), encoded by THITE_2109233 or THITE_2130100. KEGG R00772, R01819.
- H(+) + D-mannopyranose 6-phosphate(2-) + ADP <-> D-mannopyranose + ATP in the intracellular. ATP:D-mannose 6-phosphotransferase (EC 2.7.1.1, 2.7.1.7), encoded by THITE_2110152 or THITE_2112792 or THITE_2114033. KEGG R01326.
- 2 H(+) + D-mannopyranose 6-phosphate(2-) + Protein histidine <-> D-mannopyranose + Protein N(pi)-phospho-L-histidine in the intracellular. Protein-N(pai)-phosphohistidine:sugar N(pai)-phosphotransferase (EC 2.7.1.69), encoded by THITE_2110152 or THITE_2112792 or THITE_2114033. KEGG R02630.
- H(+) + CoA + N-acetyl-D-glucosamine 6-phosphate <-> acetyl-CoA(4-) + 2-ammonio-2-deoxy-D-glucopyranose 6-phosphate(1-) in the intracellular. acetyl-CoA:D-glucosamine-6-phosphate N-acetyltransferase (EC 2.3.1.4), encoded by THITE_2111384 or THITE_2110161. KEGG R02058.
- H(+) + 2-ammonio-2-deoxy-D-glucopyranose 6-phosphate(1-) + ADP <-> ATP + 2-ammonio-2-deoxy-D-glucopyranose in the intracellular. ATP:D-glucosamine 6-phosphotransferase (EC 2.7.1.1, 2.7.1.59, 2.7.1.8), encoded by THITE_2110152 or THITE_2112792 or THITE_2114033. KEGG R01961.
- H2O + D-glucosaminide <-> D-glucosaminide + 2-ammonio-2-deoxy-D-glucopyranose in the intracellular. D-Mannitol:NAD+ 2-oxidoreductase (EC 3.2.1.165), encoded by THITE_2049779. KEGG R01966, R06225.
- N,N'-diacetylchitobiose + H2O <-> 2 N-acetyl-D-glucosamine in the intracellular. chitobiose N-acetylglucosaminohydrolase (EC 3.2.1.52), encoded by THITE_2110159 or THITE_2121574. KEGG R00022, R06141.
- H2O + chitin <-> N-acetyl-D-glucosamine + chitin in the intracellular. D-Mannitol:NAD+ 2-oxidoreductase (EC 3.2.1.14), encoded by THITE_2054382 or THITE_2111816 or THITE_2117724 or THITE_2121296 or THITE_35183 or THITE_35493. KEGG R01206, R06081.
- H2O + chitin <-> N-acetyl-D-glucosaminide + chitin in the intracellular. [1,4-(N-Acetyl-beta-D-glucosaminyl)]n glycanohydrolase (EC 3.2.1.14), encoded by THITE_2054382 or THITE_2111816 or THITE_2117724 or THITE_2121296 or THITE_35183 or THITE_35493. KEGG R02334, R06082.
- UDP + chitin <-> UDP-N-acetyl-alpha-D-glucosamine(2-) + chitin in the intracellular. UDP-N-acetyl-D-glucosamine:chitin 4-beta-N-acetylglucosaminyl-transferase (EC 2.4.1.16), encoded by THITE_2106408 or THITE_2108832 or THITE_2113371 or THITE_2115877 or THITE_2115879 or THITE_2147675 or THITE_66300. KEGG R02335, R06028.
- H(+) + GTP + alpha-D-mannose 1-phosphate(2-) <-> diphosphate(3-) + GDP-alpha-D-mannose in the intracellular. GTP:alpha-D-mannose-1-phosphate guanylyltransferase (EC 2.7.7.13), encoded by THITE_2109502 or THITE_2169612. KEGG R00885.
- H(+) + GDP-alpha-D-mannose + phosphate <-> H(+) + GDP(2-) + alpha-D-mannose 1-phosphate(2-) in the intracellular. GDP:D-mannose-1-phosphate guanylyltransferase (EC 2.7.7.22), encoded by THITE_2109502 or THITE_2169612. KEGG R00883.
- H2O + 1,4-beta-D-Xylan <-> D-xylose + 1,4-beta-D-Xylan in the intracellular. D-xylose xylohydrolase (EC 3.2.1.37), encoded by THITE_122652 or THITE_2116296 or THITE_2144859. KEGG R01433, R06203.
- H2O + Arabinan <-> L-arabinopyranose + Arabinan in the intracellular. alpha-L-arabinan arabinofuranohydrolase (EC 3.2.1.55), encoded by THITE_2118062 or THITE_2125664. KEGG R01762.

Genes: THITE_2114782, THITE_2113222, THITE_2110152, THITE_2112792, THITE_2114033, THITE_2121787, THITE_128638, THITE_2053513, THITE_2109233, THITE_2130100, THITE_2109502, THITE_2169612, THITE_2122416, THITE_2095468, THITE_2116120, THITE_68146, THITE_2110149, THITE_122652, THITE_2116296, THITE_2144859, THITE_2113929, THITE_127415, THITE_2110161, THITE_2111384, THITE_2053799, THITE_2088630, THITE_2150123, THITE_2049779, THITE_2110159, THITE_2121574, THITE_2054382, THITE_2111816, THITE_2117724, THITE_2121296, THITE_35183, THITE_35493, THITE_2118062, THITE_2125664, THITE_2106408, THITE_2108832, THITE_2113371, THITE_2115877, THITE_2115879, THITE_2147675, THITE_66300